A KEGG organism pathway
Organism: Xanthomonas bundabergensis (Prokaryotes > Bacteria > other Gammaproteobacteria > Xanthomonas)
Derived from the reference map by orthology, which does not show that the pathway is active here.
Only part of this genome's gene assignments is listed here.

Reaction sequence 1 (genes listed for only part of it)
Step 1: L-Glutamate => 4-Aminobutanoate. Reaction R00261.
Step 2: 4-Aminobutanoate <=> Succinate semialdehyde. 4-Aminobutanoate + 2-Oxoglutarate <=> Succinate semialdehyde + L-Glutamate (R01648, EC 2.6.1.19). Catalysed by 4-aminobutyrate aminotransferase / (S)-3-amino-2-methylpropionate transaminase / 5-aminovalerate transaminase: AB3X10_13520.
Step 3: Succinate semialdehyde => Succinate. Succinate semialdehyde + NAD+ + H2O <=> Succinate + NADH + H+ (R00713, EC 1.2.1.16). Catalysed by succinate-semialdehyde dehydrogenase / glutarate-semialdehyde dehydrogenase: AB3X10_03880. Alternatively: Succinate semialdehyde + NADP+ + H2O <=> Succinate + NADPH + H+ (R00714, EC 1.2.1.16, 1.2.1.79). Catalysed by succinate-semialdehyde dehydrogenase / glutarate-semialdehyde dehydrogenase: AB3X10_03880.

Further reactions
  L-Glutamate <=> Ammonia + 2-Oxoglutarate. L-Glutamate + NADP+ + H2O <=> 2-Oxoglutarate + Ammonia + NADPH + H+ (R00248, EC 1.4.1.13). Catalysed by glutamate synthase (NADPH) large chain: gltB (AB3X10_00940).
  L-Glutamine + 2-Oxoglutarate => L-Glutamate. 2 L-Glutamate + NADP+ <=> L-Glutamine + 2-Oxoglutarate + NADPH + H+ (R00114, EC 1.4.1.13). Catalysed by glutamate synthase (NADPH) large chain: gltB.
  L-Glutamine => Ammonia + L-Glutamate. L-Glutamine + H2O <=> L-Glutamate + Ammonia (R00256, EC 6.3.5.5). Catalysed by carbamoyl-phosphate synthase large subunit: carB (AB3X10_12335); carbamoyl-phosphate synthase small subunit: carA (AB3X10_12345).
  L-Glutamine => Carbamoyl phosphate. 2 ATP + L-Glutamine + HCO3- + H2O <=> 2 ADP + Orthophosphate + L-Glutamate + Carbamoyl phosphate (R00575, EC 6.3.5.5). Catalysed by carbamoyl-phosphate synthase large subunit: carB; carbamoyl-phosphate synthase small subunit: carA.
  L-Glutamine => 5-Phosphoribosylamine. 5-Phosphoribosylamine + Diphosphate + L-Glutamate <=> L-Glutamine + 5-Phospho-alpha-D-ribose 1-diphosphate + H2O (R01072, EC 2.4.2.14). Catalysed by amidophosphoribosyltransferase: purF (AB3X10_17315).
  (S)-1-Pyrroline-5-carboxylate <=> L-Glutamate. (S)-1-Pyrroline-5-carboxylate + NAD+ + 2 H2O <=> L-Glutamate + NADH + H+ (R00707, EC 1.2.1.88). Catalysed by RHH-type transcriptional regulator, proline utilization regulon repressor / proline dehydrogenase / delta 1-pyrroline-5-carboxylate dehydrogenase: putA (AB3X10_02645).
  (S)-1-Pyrroline-5-carboxylate <=> L-Glutamate. (S)-1-Pyrroline-5-carboxylate + NADP+ + 2 H2O <=> L-Glutamate + NADPH + H+ (R00708, EC 1.2.1.88). Catalysed by RHH-type transcriptional regulator, proline utilization regulon repressor / proline dehydrogenase / delta 1-pyrroline-5-carboxylate dehydrogenase: putA.
  Pyruvate => L-Alanine. L-Alanine + NAD+ + H2O <=> Pyruvate + Ammonia + NADH + H+ (R00396, EC 1.4.1.1). Catalysed by alanine dehydrogenase: ald (AB3X10_08765).
  L-Asparagine => L-Aspartate. L-Asparagine + H2O <=> L-Aspartate + Ammonia (R00485, EC 3.5.1.1). Catalysed by L-asparaginase: AB3X10_17895; L-asparaginase / beta-aspartyl-peptidase: AB3X10_01460.
  L-Aspartate <=> L-Asparagine. ATP + L-Aspartate + L-Glutamine + H2O <=> AMP + Diphosphate + L-Asparagine + L-Glutamate (R00578, EC 6.3.5.4). Catalysed by asparagine synthase (glutamine-hydrolysing): asnB (AB3X10_08385).
  N6-(1,2-Dicarboxyethyl)-AMP => Fumarate. N6-(1,2-Dicarboxyethyl)-AMP <=> Fumarate + AMP (R01083, EC 4.3.2.2). Catalysed by adenylosuccinate lyase: purB (AB3X10_10050).
  L-Aspartate => N-Carbamoyl-L-aspartate. Carbamoyl phosphate + L-Aspartate <=> Orthophosphate + N-Carbamoyl-L-aspartate (R01397, EC 2.1.3.2). Catalysed by aspartate carbamoyltransferase catalytic subunit: AB3X10_07040.
  N-(L-Arginino)succinate => Fumarate. N-(L-Arginino)succinate <=> Fumarate + L-Arginine (R01086, EC 4.3.2.1). Catalysed by argininosuccinate lyase: argH (AB3X10_14030).

Name of this pathway: Alanine, aspartate and glutamate metabolism - Xanthomonas bundabergensis
KEGG pathway xbn00250
Class: Metabolism > Amino acid metabolism
